Organism: Solanum tuberosum
Source: MapMan bin assignment (Mercator4 v7, UniTato)

Genes assigned to this bin (1):
- Soltu.DM.08G005090

MapMan bin: Phytohormone action > strigolactone > biosynthesis > carotenoid isomerase *(D27L1)
Identifier: 10.9.1.2
Parent bin: Phytohormone action > strigolactone > biosynthesis
